Organism: Mus musculus
Source: Rat Genome Database Pathway Ontology annotations
Evidence codes: ISO sequence orthology

Genes annotated directly: ISO from SMPDB (20):
- Aldh4a1 (aldehyde dehydrogenase 4 family, member A1)
- Arg1 (arginase, liver)
- Asl (argininosuccinate lyase)
- Ass1 (argininosuccinate synthetase 1)
- Ckb (creatine kinase, brain)
- Cps1 (carbamoyl-phosphate synthetase 1)
- Dao (D-amino acid oxidase)
- Eprs1 (glutamyl-prolyl-tRNA synthetase 1)
- Gamt (guanidinoacetate methyltransferase)
- Gatm (glycine amidinotransferase (L-arginine:glycine amidinotransferase))
- Glud1 (glutamate dehydrogenase 1)
- Got1 (glutamic-oxaloacetic transaminase 1, soluble)
- Nos1 (nitric oxide synthase 1, neuronal)
- Oat (ornithine aminotransferase)
- Otc (ornithine transcarbamylase)
- P4ha3 (procollagen-proline, 2-oxoglutarate 4-dioxygenase (proline 4-hydroxylase), alpha polypeptide III)
- Prodh (proline dehydrogenase)
- Pycr2 (pyrroline-5-carboxylate reductase family, member 2)
- Rars2 (arginyl-tRNA synthetase 2, mitochondrial)
- Slc25a15 (solute carrier family 25 (mitochondrial carrier ornithine transporter), member 15)

Pathway: hyperprolinemia type I pathway
A condition resulting from alterations in the proline amino acid metabolic pathway and involving the enzyme proline oxidase.
Identifier: PW:0001931
Synonyms: hyperprolinemia disease pathway; hyperprolinemia pathway
Parent terms: is a inborn error of amino acid metabolism pathway
